AGORA2 Collinsella aerofaciens ERR2230087: Glutathione metabolism
Organism: Collinsella aerofaciens ERR2230087
4 reactions and 5 genes.

- L-cysteinylglycine + H2O → L-cysteine + Glycine in the cytosol. Alanyl Aminopeptidase (Cys-Gly) (EC 3.4.11.1, 3.4.11.2, 3.4.11.23, 3.4.13.-, 3.4.13.18), encoded by (ERR2230087.contigs.RAST.CDS.816 or ERR2230087.contigs.RAST.CDS.1018) or (ERR2230087.contigs.RAST.CDS.1398 or ERR2230087.contigs.RAST.CDS.1598) or ERR2230087.contigs.RAST.CDS.939. Rhea 28786; KEGG R00899; MetaNetX MNXR95828.
- ATP + L-cysteine + L-glutamate → ADP + gamma-L-Glutamyl-L-cysteine + H+ + phosphate in the cytosol. Gamma-Glutamylcysteine Synthetase (EC 6.3.2.2), no gene assigned. Rhea 13288; KEGG R00894; MetaNetX MNXR100074.
- ATP + gamma-L-Glutamyl-L-cysteine + Glycine → ADP + Reduced glutathione + H+ + phosphate in the cytosol. Glutathione Synthetase (EC 6.3.2.3), no gene assigned. Rhea 13560; KEGG R00497; MetaNetX MNXR100450.
- L-cysteinylglycine + L-glutamate → Reduced glutathione + H2O in the cytosol. Gamma-glutamyltransferase (EC 2.3.2.2), no gene assigned. MetaNetX MNXR31648.